Organism: Nocardioides guangzhouensis. Proteins placed by automatic annotation (unreviewed entries).

Sub-pathway: L-serine from 3-phospho-D-glycerate
Step 1 of 3: phosphoglycerate dehydrogenase (EC 1.1.1.95); 2-oxoglutarate reductase (EC 1.1.1.399). Genes: EKO23_00265 (A0A4Q4ZKL5)
  (2R)-3-phosphoglycerate + NAD(+) = 3-phosphooxypyruvate + NADH + H(+) [RHEA:12641]
  (R)-2-hydroxyglutarate + NAD(+) = 2-oxoglutarate + NADH + H(+) [RHEA:49612]
Step 2 of 3: phosphoserine transaminase (EC 2.6.1.52). Genes: serC (EKO23_13550, A0A4Q4ZAS6)
  O-phospho-L-serine + 2-oxoglutarate = 3-phosphooxypyruvate + L-glutamate [RHEA:14329]
  4-(phosphooxy)-L-threonine + 2-oxoglutarate = (R)-3-hydroxy-2-oxo-4-phosphooxybutanoate + L-glutamate [RHEA:16573]
Step 3 of 3: phosphoserine phosphatase (EC 3.1.3.3). Genes: serB (EKO23_05520, A0A4Q4ZHZ0)
  O-phospho-D-serine + H2O = D-serine + phosphate [RHEA:24873]
  O-phospho-L-serine + H2O = L-serine + phosphate [RHEA:21208]

Pathway: L-serine biosynthesis (amino-acid biosynthesis) in Nocardioides guangzhouensis.
